Butanoate metabolism - Pandoraea vervacti
KEGG pathway pve00650
Organism: Pandoraea vervacti (Prokaryotes > Bacteria > Betaproteobacteria > Pandoraea)
Genes are placed on KEGG's reference pathway by orthology. The organism may not use every step.
Class: Metabolism > Carbohydrate metabolism

Ketone body biosynthesis, acetyl-CoA => acetoacetate/3-hydroxybutyrate/acetone (module M00088, partly present):
1. Acetyl-CoA <=> Acetoacetyl-CoA. 2 Acetyl-CoA <=> CoA + Acetoacetyl-CoA (R00238, EC 2.3.1.9). Catalysed by acetyl-CoA C-acetyltransferase: UC34_02185, UC34_13915, UC34_14305, UC34_14330, UC34_18705.
2. Acetoacetyl-CoA + Acetyl-CoA => (S)-3-Hydroxy-3-methylglutaryl-CoA. Reaction R01978. No gene is listed for this step.
3. (S)-3-Hydroxy-3-methylglutaryl-CoA => Acetoacetate + Acetyl-CoA. (S)-3-Hydroxy-3-methylglutaryl-CoA <=> Acetyl-CoA + Acetoacetate (R01360, EC 4.1.3.4). Catalysed by hydroxymethylglutaryl-CoA lyase: UC34_02075, UC34_22020.
4. Acetoacetate <=> (R)-3-Hydroxybutanoate. (R)-3-Hydroxybutanoate + NAD+ <=> Acetoacetate + NADH + H+ (R01361, EC 1.1.1.30). Catalysed by 3-hydroxybutyrate dehydrogenase: UC34_14915, UC34_22155.
5. From the product of step 3: Acetoacetate => Acetone. Reaction R01366. No gene is listed for this step.

Further reactions:
* Succinate semialdehyde => Succinate. Succinate semialdehyde + NAD+ + H2O <=> Succinate + NADH + H+ (R00713, EC 1.2.1.16). Catalysed by succinate-semialdehyde dehydrogenase / glutarate-semialdehyde dehydrogenase: gabD (UC34_05095), gabD (UC34_05720), UC34_12600, gabD (UC34_17515).
* Succinate semialdehyde => Succinate. Succinate semialdehyde + NADP+ + H2O <=> Succinate + NADPH + H+ (R00714, EC 1.2.1.16, 1.2.1.79). Catalysed by succinate-semialdehyde dehydrogenase / glutarate-semialdehyde dehydrogenase: gabD, UC34_12600.
* Acetoacetate <=> Acetoacetyl-CoA. Succinyl-CoA + Acetoacetate <=> Succinate + Acetoacetyl-CoA (R00410, EC 2.8.3.5). Catalysed by 3-oxoacid CoA-transferase subunit A: UC34_14925; 3-oxoacid CoA-transferase subunit B: UC34_14920.
* Succinate <=> Fumarate. Quinone + Succinate <=> Hydroquinone + Fumarate (R02164, EC 1.3.5.1). Catalysed by succinate dehydrogenase flavoprotein subunit: UC34_09360; succinate dehydrogenase iron-sulfur subunit: UC34_09365; succinate dehydrogenase cytochrome b subunit: UC34_09350; succinate dehydrogenase membrane anchor subunit: UC34_09355.
* (R)-Malate <=> Pyruvate. (R)-Malate + NAD+ <=> Pyruvate + CO2 + NADH + H+ (R00215, EC 1.1.1.83). Catalysed by tartrate dehydrogenase/decarboxylase / D-malate dehydrogenase: UC34_03940.
* Pyruvate => (S)-2-Acetolactate. (S)-2-Acetolactate + CO2 <=> 2 Pyruvate (R00226, EC 2.2.1.6). Catalysed by acetolactate synthase I/II/III large subunit: UC34_05985, UC34_13545, UC34_15125, UC34_24820; acetolactate synthase I/III small subunit: UC34_15120.
* Butanal => Butanoyl-CoA. Butanal + CoA + NAD+ <=> Butanoyl-CoA + NADH + H+ (R01172, EC 1.2.1.10). Catalysed by acetaldehyde dehydrogenase: UC34_07490.
* Crotonoyl-CoA => Butanoyl-CoA. Butanoyl-CoA + NAD+ <=> Crotonoyl-CoA + NADH + H+ (R01171, EC 1.3.1.44). Catalysed by enoyl-[acyl-carrier protein] reductase / trans-2-enoyl-CoA reductase (NAD+): UC34_17785.
* Crotonoyl-CoA <=> (S)-3-Hydroxybutanoyl-CoA. (S)-3-Hydroxybutanoyl-CoA <=> Crotonoyl-CoA + H2O (R03026, EC 4.2.1.150, 4.2.1.17). Catalysed by enoyl-CoA hydratase: UC34_21850; short-chain-enoyl-CoA hydratase: UC34_07870.
* (S)-3-Hydroxybutanoyl-CoA <=> Acetoacetyl-CoA. (S)-3-Hydroxybutanoyl-CoA + NAD+ <=> Acetoacetyl-CoA + NADH + H+ (R01975, EC 1.1.1.35). Catalysed by 3-hydroxyacyl-CoA dehydrogenase: UC34_04405, UC34_13745.
* (S)-3-Hydroxybutanoyl-CoA <=> Acetoacetyl-CoA. (S)-3-Hydroxybutanoyl-CoA + NADP+ <=> Acetoacetyl-CoA + NADPH + H+ (R01976, EC 1.1.1.157). Catalysed by 3-hydroxybutyryl-CoA dehydrogenase: UC34_02035, UC34_09270.
* (R)-3-Hydroxybutanoyl-CoA <=> Acetoacetyl-CoA. (R)-3-Hydroxybutanoyl-CoA + NADP+ <=> Acetoacetyl-CoA + NADPH + H+ (R01977, EC 1.1.1.36). Catalysed by acetoacetyl-CoA reductase: UC34_13295, UC34_14325.
* (R)-3-Hydroxybutanoyl-CoA <=> Poly-beta-hydroxybutyrate. n (R)-3-Hydroxybutanoyl-CoA <=> Poly-beta-hydroxybutyrate + n CoA (R04254, EC 2.3.1.304). Catalysed by poly[(R)-3-hydroxyalkanoate] polymerase subunit PhaC: UC34_13285, UC34_14335.
* Poly-beta-hydroxybutyrate <=> (R)-3-((R)-3-Hydroxybutanoyloxy)butanoate. Poly-beta-hydroxybutyrate + H2O <=> Poly[(R)-3-hydroxybutanoate]x + (R)-3-((R)-3-Hydroxybutanoyloxy)butanoate (R05118, EC 3.1.1.75). Catalysed by poly(3-hydroxybutyrate) depolymerase: UC34_08835.
* 4-Hydroxybutanoic acid <=> Succinate semialdehyde. 4-Hydroxybutanoic acid + NAD+ <=> Succinate semialdehyde + NADH + H+ (R01644, EC 1.1.1.61). Catalysed by 4-hydroxybutyrate dehydrogenase: UC34_12605.
* Maleic acid <=> Fumarate (R01087, EC 5.2.1.1). Catalysed by maleate isomerase: UC34_07155, UC34_12650.
* Succinyl-CoA <=> Succinate. Succinyl-CoA + Acetate <=> Acetyl-CoA + Succinate (R10343, EC 2.8.3.18). Catalysed by succinyl-CoA:acetate CoA-transferase: UC34_15895.
